DNA replication - Sorghum bicolor (sorghum)
KEGG pathway sbi03030
Organism: Sorghum bicolor (sorghum) (Eukaryotes > Plants > Monocots > Grass family)
Derived from the reference map by orthology, which does not show that the pathway is active here.
Class: Genetic Information Processing > Replication and repair

A complex network of interacting proteins and enzymes is required for DNA replication. Generally, DNA replication follows a multistep enzymatic pathway. At the DNA replication fork, a DNA helicase (DnaB or MCM complex) precedes the DNA synthetic machinery and unwinds the duplex parental DNA in cooperation with the SSB or RPA. On the leading strand, replication occurs continuously in a 5 to 3 direction, whereas on the lagging strand, DNA replication occurs discontinuously by synthesis and joining of short Okazaki fragments. In prokaryotes, the leading strand replication apparatus consists of a DNA polymerase (pol III core), a sliding clamp (beta), and a clamp loader (gamma delta complex). The DNA primase (DnaG) is needed to form RNA primers. Normally, during replication of the lagging-strand DNA template, an RNA primer is removed either by an RNase H or by the 5 to 3 exonuclease activity of DNA pol I, and the DNA ligase joins the Okazaki fragments. In eukaryotes, three DNA polymerases (alpha, delta, and epsilon) have been identified. DNA primase forms a permanent complex with DNA polymerase alpha. PCNA and RFC function as a clamp and a clamp loader. FEN 1 and RNase H1 remove the RNA from the Okazaki fragments and DNA ligase I joins the DNA.

Genes
* 8054942: single-stranded DNA-binding protein, mitochondrial [K03111]
* 8068448: DNA polymerase I A, chloroplastic [K02335; EC 2.7.7.7]
* 8080898: DNA polymerase I A, chloroplastic [K02335; EC 2.7.7.7]
* 8056064: replication protein A 70 kDa DNA-binding subunit C [K07466]
* 8056889: replication protein A 70 kDa DNA-binding subunit B [K07466]
* 8068670: replication protein A 70 kDa DNA-binding subunit C [K07466]
* 8081933: replication protein A 70 kDa DNA-binding subunit A [K07466]
* 8054479: proliferating cell nuclear antigen [K04802]
* 8056408: proliferating cell nuclear antigen [K04802]
* 8077194: proliferating cell nuclear antigen isoform X1 [K04802]
* 8071074: LOW QUALITY PROTEIN: DNA replication ATP-dependent helicase/nuclease DNA2 [K10742; EC 5.6.2.3, 3.1.-.-]
* 8061074: flap endonuclease 1-A [K04799; EC 3.1.-.-]
* 8080210: flap endonuclease 1-B isoform X1 [K04799; EC 3.1.-.-]
* 8067120: DNA ligase 1 [K10747; EC 6.5.1.1, 6.5.1.6, 6.5.1.7]
* 8062384: DNA polymerase alpha catalytic subunit [K02320; EC 2.7.7.7]
* 8061214: LOW QUALITY PROTEIN: DNA polymerase alpha subunit B [K02321]
* 8061510: DNA polymerase alpha subunit B [K02321]
* 8061908: DNA primase small subunit [K02684; EC 2.7.7.102]
* 8070825: probable DNA primase large subunit [K02685]
* 8072800: DNA polymerase delta catalytic subunit [K02327; EC 2.7.7.7]
* 8074668: DNA polymerase delta catalytic subunit [K02327; EC 2.7.7.7]
* 8061443: DNA polymerase delta small subunit isoform X1 [K02328]
* 8080502: uncharacterized protein LOC8080502 [K03504]
* 8054860: DNA polymerase delta subunit 4 [K03505]
* 8069649: uncharacterized protein LOC8069649 [K03505]
* 8056089: DNA polymerase epsilon catalytic subunit A [K02324; EC 2.7.7.7]
* 8083517: DNA polymerase epsilon subunit B [K02325; EC 2.7.7.7]
* 8062546: DNA polymerase epsilon subunit 3 [K02326; EC 2.7.7.7]
* 8155437: DNA replication licensing factor MCM2 [K02540; EC 5.6.2.3]
* 8076996: DNA replication licensing factor MCM3 homolog 3 [K02541; EC 5.6.2.3]
* 8075459: DNA replication licensing factor MCM4 [K02212; EC 5.6.2.3]
* 8056390: DNA replication licensing factor MCM5 [K02209; EC 5.6.2.3]
* 8066643: DNA replication licensing factor MCM6 [K02542; EC 5.6.2.3]
* 8066367: DNA replication licensing factor MCM7 [K02210; EC 5.6.2.3]
* 110430882: replication protein A 32 kDa subunit C-like isoform X1 [K10739]
* 110434628: replication protein A 32 kDa subunit B-like [K10739]
* 110436438: replication protein A 32 kDa subunit B-like [K10739]
* 8056246: replication protein A 32 kDa subunit A [K10739]
* 8064128: replication protein A 32 kDa subunit B [K10739]
* 8086154: replication protein A 32 kDa subunit B [K10739]
* 8085804: replication protein A 14 kDa subunit [K10740]
* 8054977: replication factor C subunit 1 [K10754]
* 8071946: replication factor C subunit 1 isoform X1 [K10754]
* 8057601: replication factor C subunit 4 [K10755]
* 8059801: replication factor C subunit 2 [K10755]
* 8076299: replication factor C subunit 2 [K10755]
* 110432211: replication factor C subunit 5-like [K10756]
* 110434126: replication factor C subunit 5 [K10756]
* 8078394: replication factor C subunit 3 [K10756]
* 8063792: ribonuclease H2 subunit A [K10743; EC 3.1.26.4]
* 8083727: ribonuclease H2 subunit A [K10743; EC 3.1.26.4]
* 8058711: ribonuclease H2 subunit B [K10744]
* 8077173: ribonuclease H2 subunit C [K10745]
